One subsystem of 1776385.3 (emmamglass/ProbioticsAndWomensHealth), a genome-scale metabolic model of Clostridium massiliodielmoense: 7 reactions and 9 genes.
The model file names no subsystems; reactions are grouped by the subsystem or pathway that their identifiers have in BiGG, VMH, KEGG or MetaCyc, so a group may be only a fragment of its pathway.
Identifiers like cno:NT01CX_0659 are KEGG genes, often of other species, which seem to stand in for this genome's matching genes.

1. Pyruvic Carboxylase, EC 6.4.1.1
   Pyruvate + H2CO3 + ATP => Oxaloacetate + ADP + Phosphate + H+  (cytosol)
   Genes: cno:NT01CX_0659

2. Citrate Synthase, EC 2.3.3.1, 2.3.3.16, 2.3.3.3
   H2O + Acetyl-CoA + Oxaloacetate => CoA + H+ + Citrate  (cytosol)
   Genes: cno:NT01CX_0234

3. Aconitate Hydratase, EC 4.2.1.3, 4.2.1.4
   Citrate <=> H2O + cis-Aconitate  (cytosol)
   Genes: cno:NT01CX_0140

4. Aconitate Hydratase, Cytoplasmic, Putative / Citrate Hydro-Lyase/Aconitase, Putative, EC 4.2.1.3
   cis-Aconitate + H2O <=> Isocitrate  (cytosol)
   Genes: cno:NT01CX_0140

5. Isocitrate dehydrogenase (NAD+), EC 1.1.1.286, 1.1.1.41
   NAD + Isocitrate => NADH + CO2 + 2-Oxoglutarate  (cytosol)
   Genes: cno:NT01CX_0139

6. Fumarate Hydratase, EC 4.2.1.2
   L-Malate <=> H2O + Fumarate  (cytosol)
   Genes: cbn:CbC4_0629 or cno:NT01CX_2053 or cbn:CbC4_0630 or cno:NT01CX_2052

7. Complex_II, EC 1.3.5.1
   Succinate + Q <=> QH2 + Fumarate  (cytosol)
   Genes: lga:LGAS_0848

Subsystem: Citrate cycle (TCA cycle)